Organism: Catharanthus roseus
Source: CroseusCyc enzyme list, placed on PMN pathways by enzyme name (computationally predicted pathway/genome database)

Reaction steps:
1. 2 superoxide + 2 H+ => hydrogen peroxide + dioxygen (EC 1.15.1.1; location: periplasm (sensu Gram-negative Bacteria), cytosol)
   enzyme: superoxide dismutase, encoded by CRO_115607, CRO_138786, CRO_138848, CRO_126041, CRO_117359, CRO_124154, CRO_124774, CRO_130469, CRO_121662, CRO_112430
2. 2 hydrogen peroxide => 2 H2O + dioxygen (EC 1.11.1.6, 1.11.1.21; location: periplasm (sensu Gram-negative Bacteria), cytosol)
   enzyme: catalase, encoded by CRO_121121, CRO_110704
3. hydrogen peroxide + Fe2+ => hydroxyl radical + OH- + Fe3+ (spontaneous)
   follows step 1
4. 2 glutathione + hydrogen peroxide => glutathione disulfide + 2 H2O (EC 1.11.1.9)
   enzyme: glutathione peroxidase, encoded by CRO_132119, CRO_132120, CRO_126332, CRO_114445, CRO_119002, CRO_139254, CRO_101842
   follows step 1

Genes (19): CRO_115607, CRO_138786, CRO_138848, CRO_126041, CRO_117359, CRO_124154, CRO_124774, CRO_130469, CRO_121662, CRO_112430, CRO_121121, CRO_110704, CRO_132119, CRO_132120, CRO_126332, CRO_114445, CRO_119002, CRO_139254, CRO_101842

The pathway described above is: reactive oxygen species degradation

Identifier: DETOX1-PWY-1
Synonyms: removal of superoxide radicals
Pathway class: Reactive Oxygen Species Degradation
Sub-pathways: superoxide radicals degradation
Evidence in the reference record: computational
